Organism: Cucumis sativus
Source: MapMan bin assignment (MapMan store resource 536)

Genes assigned to this bin (1):
- csav3_7g003080

MapMan bin: Protein biosynthesis > ribosome biogenesis > small ribosomal subunit (SSU) > SSU processome > pre-40S ribosomal subunit nuclear assembly > assembly factor (Sof1)
Identifier: 17.1.3.2.1.7
Parent bin: Protein biosynthesis > ribosome biogenesis > small ribosomal subunit (SSU) > SSU processome > pre-40S ribosomal subunit nuclear assembly
